L-leucine biosynthesis in Natronomonas salsuginis

Class: Amino-acid biosynthesis. Proteins placed by automatic annotation (unreviewed entries).

Sub-pathway: L-leucine from 3-methyl-2-oxobutanoate
Step 2 of 4: 3-isopropylmalate dehydratase (EC 4.2.1.33). Genes: leuC (DM868_01780, A0A4U5JEQ9), leuD (DM868_01785, A0A4V5ZP65)
  (2R,3S)-3-isopropylmalate = (2S)-2-isopropylmalate [RHEA:32287]
Step 4 of 4: branched-chain-amino-acid transaminase (EC 2.6.1.42). Genes: ilvE (DM868_14360, A0A4U5J914)
  L-valine + 2-oxoglutarate = 3-methyl-2-oxobutanoate + L-glutamate [RHEA:24813]
  L-leucine + 2-oxoglutarate = 4-methyl-2-oxopentanoate + L-glutamate [RHEA:18321]
  L-isoleucine + 2-oxoglutarate = (S)-3-methyl-2-oxopentanoate + L-glutamate [RHEA:24801]
